S-adenosylmethioninamine biosynthesis in Anaeromicropila herbilytica

Class: Amine and polyamine biosynthesis. Proteins placed by automatic annotation (unreviewed entries).

Sub-pathway: S-adenosylmethioninamine from S-adenosyl-L-methionine
Step 1 of 1: adenosylmethionine decarboxylase (EC 4.1.1.50). Genes: speD (bsdtb5_26770, A0A7R7EMR4)
  S-adenosyl-L-methionine + H(+) = S-adenosyl 3-(methylsulfanyl)propylamine + CO2 [RHEA:15981]
